# Protein biosynthesis > ribosome biogenesis > large ribosomal subunit (LSU) > LSU processome > pre-60S ribosomal subunit nuclear assembly > assembly factor (NLE)

Organism: Lotus japonicus
Source: MapMan bin assignment (PLAZA 5.0)

Genes assigned to this bin (1):
- Lj5g0022697

Identifier: 17.1.2.2.1.12
Parent bin: Protein biosynthesis > ribosome biogenesis > large ribosomal subunit (LSU) > LSU processome > pre-60S ribosomal subunit nuclear assembly
